Organism: Streptomyces benahoarensis. Proteins placed by automatic annotation (unreviewed entries).

Sub-pathway: (4-hydroxyphenyl)pyruvate from prephenate (NAD(+) route)
Step 1 of 1: prephenate dehydrogenase (EC 1.3.1.12). Genes: FNZ23_04815 (A0A553ZPJ3)
  prephenate + NAD(+) = 3-(4-hydroxyphenyl)pyruvate + CO2 + NADH [RHEA:13869]

Pathway: L-tyrosine biosynthesis (amino-acid biosynthesis) in Streptomyces benahoarensis.
